One subsystem of AGORA2 Enterococcus faecalis ERR2221251, a genome-scale metabolic model of Enterococcus faecalis ERR2221251, version 2.01: 11 reactions and 10 genes.

reaction | equation | compartment | EC | gene rule | PMID
D-Fructose 1-Phosphate D-Glyceraldehyde-3-Phosphate-Lyase | D-Fructose 1-phosphate <=> Dihydroxyacetone phosphate + D-Glyceraldehyde | cytosol | 4.1.2.13 | ERR2221251.contigs.RAST.CDS.2284 | -
Rhamnulose-1-phosphate aldolase | L-Rhamnulose 1-phosphate <=> Dihydroxyacetone phosphate + (S)-lactaldehyde | cytosol | 4.1.2.19 | ERR2221251.contigs.RAST.CDS.717 | -
Hexokinase (D-Mannose:ATP) | ATP + D-Mannose => ADP + H+ + D-Mannose 6-phosphate | cytosol | 2.7.1.1, 2.7.1.7 | - | -
Mannose-6-Phosphate Isomerase | D-Mannose 6-phosphate <=> D-Fructose 6-phosphate | cytosol | 5.3.1.8 | ERR2221251.contigs.RAST.CDS.1573 | -
mannitol-1-phosphate 5-dehydrogenase | D-Mannitol 1-phosphate + NAD+ <=> D-Fructose 6-phosphate + H+ + NADH | cytosol | 1.1.1.17 | ERR2221251.contigs.RAST.CDS.739 | -
sorbitol-6-phosphate dehydrogenase | NAD+ + D-Sorbitol 6-phosphate <=> D-Fructose 6-phosphate + H+ + NADH | cytosol | 1.1.1.140 | ERR2221251.contigs.RAST.CDS.450 | -
Phosphomannomutase | D-Mannose 1-phosphate <=> D-Mannose 6-phosphate | cytosol | 5.4.2.8 | ERR2221251.contigs.RAST.CDS.2092 | -
L-rhamnose isomerase | L-Rhamnose <=> L-Rhamnulose | cytosol | 5.3.1.14 | ERR2221251.contigs.RAST.CDS.718 | -
rhamnulokinase | ATP + L-Rhamnulose => ADP + H+ + L-Rhamnulose 1-phosphate | cytosol | 2.7.1.5 | ERR2221251.contigs.RAST.CDS.719 | -
xylose isomerase | D-glucose <=> D-Fructose | cytosol | 5.3.1.5 | ERR2221251.contigs.RAST.CDS.35 | -
Hexokinase (D-Fructose:ATP) | ATP + D-Fructose => ADP + D-Fructose 6-phosphate + H+ | cytosol | 2.7.1.1, 2.7.1.4 | ERR2221251.contigs.RAST.CDS.2294 | -

Subsystem: Fructose and mannose metabolism